Gut microbiome atlas model msp_0240: Geraniol degradation
Organism: unclassified Oscillospiraceae (metagenomic species pangenome msp_0240)
3 reactions.
The model file names no subsystems; reactions are grouped by the subsystem or pathway that their identifiers have in BiGG, VMH, KEGG or MetaCyc, so a group may be only a fragment of its pathway.

1. 7-methyl-3-oxo-6-octenoyl-CoA:acetyl-CoA C-acyltransferase (rxn07880), EC 2.3.1.16
   CoA + 7-Methyl-3-oxo-6-octenoyl-CoA -> Acetyl-CoA + 5-Methylhex-4-enoyl-CoA  (cytosol)

2. 3-hydroxy-5-methylhex-4-enoyl-CoA hydro-lyase (rxn07882), EC 4.2.1.17
   H2O + (2E)-5-Methylhexa-2,4-dienoyl-CoA -> 3-Hydroxy-5-methylhex-4-enoyl-CoA  (cytosol)

3. 3-methylcrotonyl-CoA:acetyl-CoA C-acyltransferase (rxn07884), EC 2.3.1.16
   CoA + 5-Methyl-3-oxo-4-hexenoyl-CoA -> Acetyl-CoA + Dimethylacryloyl-CoA  (cytosol)